Thiamine metabolism - Staphylococcus schleiferi 2317-03
KEGG pathway sscz00730
Organism: Staphylococcus schleiferi 2317-03 (Prokaryotes > Bacteria > Bacilli > Staphylococcus)
Projected from a reference pathway through KEGG orthologs, so not all of it need apply to this organism.
Class: Metabolism > Metabolism of cofactors and vitamins

[Thiamine salvage pathway, HMP/HET => TMP (module M00899, complete in this genome)]
1. 5-(2-Hydroxyethyl)-4-methylthiazole => 4-Methyl-5-(2-phosphooxyethyl)thiazole. ATP + 5-(2-Hydroxyethyl)-4-methylthiazole <=> ADP + 4-Methyl-5-(2-phosphooxyethyl)thiazole (R04448, EC 2.7.1.50). Catalysed by hydroxyethylthiazole kinase: RN70_03915.
2. New starting compound: 4-Amino-5-hydroxymethyl-2-methylpyrimidine => 4-Amino-2-methyl-5-(phosphooxymethyl)pyrimidine. ATP + 4-Amino-5-hydroxymethyl-2-methylpyrimidine <=> ADP + 4-Amino-2-methyl-5-(phosphooxymethyl)pyrimidine (R03471, EC 2.7.1.49). Catalysed by hydroxymethylpyrimidine/phosphomethylpyrimidine kinase: RN70_03910.
3. 4-Amino-2-methyl-5-(phosphooxymethyl)pyrimidine => 4-Amino-5-hydroxymethyl-2-methylpyrimidine diphosphate. ATP + 4-Amino-2-methyl-5-(phosphooxymethyl)pyrimidine <=> ADP + 4-Amino-5-hydroxymethyl-2-methylpyrimidine diphosphate (R04509, EC 2.7.4.7). Catalysed by hydroxymethylpyrimidine/phosphomethylpyrimidine kinase: RN70_03910.
4. 4-Amino-5-hydroxymethyl-2-methylpyrimidine diphosphate + 4-Methyl-5-(2-phosphooxyethyl)thiazole => Thiamin monophosphate. 4-Amino-5-hydroxymethyl-2-methylpyrimidine diphosphate + 4-Methyl-5-(2-phosphooxyethyl)thiazole <=> Diphosphate + Thiamin monophosphate (R03223, EC 2.5.1.3). Catalysed by thiamine-phosphate pyrophosphorylase: thiE (RN70_03920).

[Thiamine biosynthesis, prokaryotes, AIR (+ DXP/glycine) => TMP/TPP (module M00895, partly present)]
1. Sulfur-carrier protein => Adenylyl-[sulfur-carrier protein]. Sulfur-carrier protein + ATP <=> Adenylyl-[sulfur-carrier protein] + Diphosphate (R07459, EC 2.7.7.73). Catalysed by sulfur carrier protein ThiS adenylyltransferase: RN70_10640.
2. Adenylyl-[sulfur-carrier protein] => Thiocarboxy-[sulfur-carrier protein]. [Enzyme]-S-sulfanylcysteine + Adenylyl-[sulfur-carrier protein] + Reduced acceptor <=> AMP + Thiocarboxy-[sulfur-carrier protein] + [Enzyme]-cysteine + Acceptor (R07461, EC 2.8.1.4). Catalysed by tRNA uracil 4-sulfurtransferase: RN70_05435.
3. New starting compound: Glycine => Iminoglycine. Glycine + Oxygen <=> Iminoglycine + Hydrogen peroxide (R07463, EC 1.4.3.19). Catalysed by glycine oxidase: RN70_12060.
4. 1-Deoxy-D-xylulose 5-phosphate + Iminoglycine + Thiocarboxy-[sulfur-carrier protein] => 2-[(2R,5Z)-2-Carboxy-4-methylthiazol-5(2H)-ylidene]ethyl phosphate. 1-Deoxy-D-xylulose 5-phosphate + Iminoglycine + Thiocarboxy-[sulfur-carrier protein] <=> 2-[(2R,5Z)-2-Carboxy-4-methylthiazol-5(2H)-ylidene]ethyl phosphate + Sulfur-carrier protein + 2 H2O (R10247, EC 2.8.1.10). Catalysed by thiazole synthase: RN70_10645.
5. 2-[(2R,5Z)-2-Carboxy-4-methylthiazol-5(2H)-ylidene]ethyl phosphate <=> 2-(2-Carboxy-4-methylthiazol-5-yl)ethyl phosphate (R09977, EC 5.3.99.10). Catalysed by thiazole tautomerase (transcriptional regulator TenI): RN70_10655.
6. New starting compound: Aminoimidazole ribotide => 4-Amino-2-methyl-5-(phosphooxymethyl)pyrimidine. Aminoimidazole ribotide + S-Adenosyl-L-methionine <=> 4-Amino-2-methyl-5-(phosphooxymethyl)pyrimidine + 5'-Deoxyadenosine + L-Methionine + Formate + CO (R03472, EC 4.1.99.17). Catalysed by phosphomethylpyrimidine synthase: RN70_01805.
7. 4-Amino-2-methyl-5-(phosphooxymethyl)pyrimidine => 4-Amino-5-hydroxymethyl-2-methylpyrimidine diphosphate. Reaction R04509 (RN70_03910), as in step 3 of module M00899.
8. 4-Amino-5-hydroxymethyl-2-methylpyrimidine diphosphate + 2-(2-Carboxy-4-methylthiazol-5-yl)ethyl phosphate => Thiamin monophosphate. 4-Amino-5-hydroxymethyl-2-methylpyrimidine diphosphate + 2-(2-Carboxy-4-methylthiazol-5-yl)ethyl phosphate <=> Thiamin monophosphate + Diphosphate + CO2 (R10712, EC 2.5.1.3). Catalysed by thiamine-phosphate pyrophosphorylase: thiE.
9. Thiamin monophosphate => Thiamin diphosphate. Reaction R00617. No gene is listed for this step.

[Further reactions]
- Thiamin monophosphate => Thiamine. Thiamin monophosphate + H2O <=> Thiamine + Orthophosphate (R02135, EC 3.1.3.100). Catalysed by ribosome biogenesis GTPase / thiamine phosphate phosphatase: RN70_08220.
- Thiamine => Thiamin diphosphate. ATP + Thiamine <=> AMP + Thiamin diphosphate (R00619, EC 2.7.6.2). Catalysed by thiamine pyrophosphokinase: RN70_08210.
- Thiamin diphosphate => Thiamin monophosphate. Thiamin diphosphate + H2O <=> Thiamin monophosphate + Orthophosphate (R00615, EC 3.6.1.-). Catalysed by ribosome biogenesis GTPase / thiamine phosphate phosphatase: RN70_08220.
- Thiamin diphosphate => Thiamin triphosphate. Thiamin diphosphate + ADP <=> Thiamin triphosphate + AMP (R11319, EC 2.7.4.3). Catalysed by adenylate kinase: RN70_03345.
- Thiamine => 4-Amino-5-hydroxymethyl-2-methylpyrimidine + 5-(2-Hydroxyethyl)-4-methylthiazole. Thiamine + H2O <=> 4-Amino-5-hydroxymethyl-2-methylpyrimidine + 5-(2-Hydroxyethyl)-4-methylthiazole + H+ (R02133, EC 3.5.99.2). Catalysed by thiaminase (transcriptional activator TenA): RN70_02705, RN70_03905.
- N-Formyl-4-amino-5-aminomethyl-2-methylpyrimidine => 4-Amino-5-aminomethyl-2-methylpyrimidine. N-Formyl-4-amino-5-aminomethyl-2-methylpyrimidine + H2O <=> 4-Amino-5-aminomethyl-2-methylpyrimidine + Formate (R11313, EC 3.5.1.-). Catalysed by formylaminopyrimidine deformylase: RN70_04250.
- 4-Amino-5-aminomethyl-2-methylpyrimidine => 4-Amino-5-hydroxymethyl-2-methylpyrimidine. 4-Amino-5-aminomethyl-2-methylpyrimidine + H2O <=> 4-Amino-5-hydroxymethyl-2-methylpyrimidine + Ammonia (R09993, EC 3.5.99.2). Catalysed by thiaminase (transcriptional activator TenA): RN70_02705, RN70_03905.
- D-Glyceraldehyde 3-phosphate + Pyruvate => 1-Deoxy-D-xylulose 5-phosphate. Pyruvate + D-Glyceraldehyde 3-phosphate <=> 1-Deoxy-D-xylulose 5-phosphate + CO2 (R05636, EC 2.2.1.7). Catalysed by 1-deoxy-D-xylulose-5-phosphate synthase: RN70_06355.
- [Enzyme]-cysteine + L-Cysteine => [Enzyme]-S-sulfanylcysteine. [Enzyme]-cysteine + L-Cysteine <=> [Enzyme]-S-sulfanylcysteine + L-Alanine (R07460, EC 2.8.1.7). Catalysed by cysteine desulfurase: RN70_01055, RN70_05430, RN70_05840.

[Modules complete in this genome]
- Thiamine salvage pathway, HMP/HET => TMP (M00899)
